Organism: Bifidobacterium moraviense. Proteins placed by automatic annotation (unreviewed entries).

Sub-pathway: menaquinol from 1,4-dihydroxy-2-naphthoate
Step 1 of 2: 1,4-dihydroxy-2-naphthoate polyprenyltransferase (EC 2.5.1.74). Genes: menA (G1C96_0788, A0A7Y0F1C4)
  an all-trans-polyprenyl diphosphate + 1,4-dihydroxy-2-naphthoate + H(+) = a 2-demethylmenaquinol + CO2 + diphosphate [RHEA:26478]

Pathway: menaquinone biosynthesis (quinol/quinone metabolism) in Bifidobacterium moraviense.
